Organism: Rhizoctonia solani 123E. Proteins placed by automatic annotation (unreviewed entries).

Member: glycine hydroxymethyltransferase (EC 2.1.2.1). Genes: V565_087970 (A0A074RZD7)
  (6R)-5,10-methylene-5,6,7,8-tetrahydrofolate + glycine + H2O = (6S)-5,6,7,8-tetrahydrofolate + L-serine [RHEA:15481]
Other members. Genes: V565_030580 (A0A074S2K6), V565_050600 (A0A074S3G6), V565_024490 (A0A074SVJ8)

Pathway: tetrahydrofolate interconversion (one-carbon metabolism) in Rhizoctonia solani 123E.
